Organism: Nicotiana attenuata

Inferred computationally, by protein orthology, from the curated rice pathway; names of forms and residue numbers follow that pathway's proteins.

Steps (the source gives no order; links and order are inferred where one step's product is used by another):

Reaction 1: JAZ/MYC binds NINJA
JAZ/MYC complex + NINJA → JAZ/MYC/NINJA complex
Location: nucleoplasm
Where:
  JAZ/MYC complex = complex of Ghost homologue of JAZ, MYC like
  MYC like = any of Homologues of MYC like (OS01G0235700), Homologues of MYC2
  Homologues of MYC like (OS01G0235700) = any of BHLH13_1, BHLH13_0, BHLH3
  Homologues of MYC2 = any of LOC109205493, LOC109232914
  NINJA = any of Homologues of NINJA (Os03g0419100), MC410
  Homologues of NINJA (Os03g0419100) = any of AFP3_1, AFP1, AFP2_1, AFP3_2
  JAZ/MYC/NINJA complex = complex of JAZ/MYC complex, NINJA
Next: step 2

Reaction 2: JAZ/MYC/NINJA binds TPL
JAZ/MYC/NINJA complex + TPL → JAZ/MYC/NINJA/TPL complex
Location: nucleoplasm
Where:
  TPL = any of Homologues of TPL/TPR1 (Os01g0254100), TPR2
  Homologues of TPL/TPR1 (Os01g0254100) = any of TPR3_0, TPR3_1
  JAZ/MYC/NINJA/TPL complex = complex of JAZ/MYC/NINJA complex, TPL
Next: step 3

Reaction 3: JAZ/MYC/NINJA/TPL binds HDA19
JAZ/MYC/NINJA/TPL complex + HDA19 like → JAZ/MYC/NINJA/TPL - HDA19
Location: nucleoplasm
Where:
  HDA19 like = any of HDA19, Homologues of HDA19 (Os08g0344100)
  Homologues of HDA19 (Os08g0344100) = any of HDA6_0, HDA6_1, HDA6_2
  JAZ/MYC/NINJA/TPL - HDA19 = complex of JAZ/MYC/NINJA/TPL complex, HDA19 like
Next: step 4

Reaction 4: MYC induced transcription of JA induced genes
MYC like → MYC induced transcription
Location: nucleoplasm
Negative regulators: JAZ/MYC/NINJA/TPL - HDA19

Reaction 5: Jasmonate conjugation
(-)-jasmonate + ATP + L-Ile → Jasmonyl-isoleucine + AMP + PPi
Location: cytosol
Catalysed by: Homologues of JAR1 (Os01g0221100), ligase activity, forming carbon-nitrogen bonds (EC 6.3)
Where:
  L-Ile = L-isoleucine zwitterion
  Jasmonyl-isoleucine = (-)-Jasmonoyl-L-isoleucine
  Homologues of JAR1 (Os01g0221100) = any of JAR6, JAR4, GH3.5_3
Next: step 6

Reaction 6: COI1 binds JA-Ile conjugate
Homologues of Os01g0853400 [cytosol] + Jasmonyl-isoleucine [cytosol] → COI1 bound to JA-Ile [cytoplasm]
Where:
  Homologues of Os01g0853400 = any of COI1_1, LOC109223613
  COI1 bound to JA-Ile = complex of jasmonoyl-isoleucine, Homologues of Os01g0853400
  jasmonoyl-isoleucine = (-)-Jasmonoyl-L-isoleucine

Reaction 7: Transcription of OsOPR
OPR3 → Transcription of OsOPR
Location: nucleoplasm
Positive regulators: MYC like
Negative regulators: JAZ/MYC complex

Reaction 8: SLR1 (Os03g0707600) [cytosol] Transcription repression by SLR1 [nucleoplasm]
GAI1_3 [cytosol] → Transcription repression by SLR1 [nucleoplasm]

Reaction 9: ORA59/ERF Like [nucleoplasm] upregulation of ERF [nucleoplasm]
ORA59/ERF Like → upregulation of ERF
Location: nucleoplasm
Where:
  ORA59/ERF Like = any of Homologues of ORA59/ERF Like (Os03g0860100), Homologues of ORA59/ERF Like (Os03g0150200)
  Homologues of ORA59/ERF Like (Os03g0860100) = any of ERF1B_0, ERF1B_1, ERF15_0, ERF15_1, ERF1B_6, ERF1B_4
  Homologues of ORA59/ERF Like (Os03g0150200) = any of ERF098_2, LOC109214585, ERF098_0

Participating genes (33): AFP1, AFP2_1, AFP3_1, AFP3_2, BHLH13_0, BHLH13_1, BHLH3, COI1_1, ERF098_0, ERF098_2, ERF15_0, ERF15_1, ERF1B_0, ERF1B_1, ERF1B_4, ERF1B_6, GAI1_3, GH3.5_3, HDA19, HDA6_0, HDA6_1, HDA6_2, JAR4, JAR6, LOC109205493, LOC109214585, LOC109223613, LOC109232914, MC410, OPR3, TPR2, TPR3_0, TPR3_1

Name of the pathway: Jasmonic acid signaling
Plant Reactome R-NAT-6787011

Parent pathway: Hormone signaling, transport, and metabolism